Tetrahydrofolate interconversion in Ostreococcus tauri

Class: One-carbon metabolism. Proteins placed by automatic annotation (unreviewed entries).

Member: glycine hydroxymethyltransferase (EC 2.1.2.1). Genes: OT_ostta03g00920 (A0A096P7I2), OT_ostta19g00170 (A0A096PBB5), OT_ostta14g02420 (A0A096PBX6)
  (6R)-5,10-methylene-5,6,7,8-tetrahydrofolate + glycine + H2O = (6S)-5,6,7,8-tetrahydrofolate + L-serine [RHEA:15481]
Other members. Genes: OT_ostta16g02030 (A0A096P865), OT_ostta18g00940 (A0A096P9V9)
